Biosynthesis of siderophore group nonribosomal peptides - Deinococcus maricopensis
KEGG pathway dmr01053
Organism: Deinococcus maricopensis (Prokaryotes > Bacteria > Deinococcota > Deinococcus)
Derived from the reference map by orthology, which does not show that the pathway is active here.
Class: Metabolism > Metabolism of terpenoids and polyketides

[Reactions]
- Chorismate <=> Isochorismate (R01717, EC 5.4.4.2). Catalysed by isochorismate synthase: Deima_0181.
- Isochorismate => (2S,3S)-2,3-Dihydro-2,3-dihydroxybenzoate. Isochorismate + H2O <=> (2S,3S)-2,3-Dihydro-2,3-dihydroxybenzoate + Pyruvate (R03037, EC 3.3.2.1). Catalysed by bifunctional isochorismate lyase / aryl carrier protein: Deima_0183.
- (2S,3S)-2,3-Dihydro-2,3-dihydroxybenzoate => 2,3-Dihydroxybenzoate. (2S,3S)-2,3-Dihydro-2,3-dihydroxybenzoate + NAD+ <=> 2,3-Dihydroxybenzoate + NADH + H+ (R01505, EC 1.3.1.28). Catalysed by 2,3-dihydro-2,3-dihydroxybenzoate dehydrogenase: Deima_0185.
- 2,3-Dihydroxybenzoate => Enterochelin. 6 ATP + 3 2,3-Dihydroxybenzoate + 3 L-Serine <=> Enterochelin + 6 AMP + 6 Diphosphate (R07644, EC 6.3.2.14). Catalysed by bifunctional isochorismate lyase / aryl carrier protein: Deima_0183; 2,3-dihydroxybenzoate---[aryl-carrier protein] ligase: Deima_0182; L-serine---[L-seryl-carrier protein] ligase: Deima_0184.
